Biosynthesis of unsaturated fatty acids - Metarhizium brunneum
KEGG pathway mbrn01040
Organism: Metarhizium brunneum (Eukaryotes > Fungi > Ascomycetes > Sordariomycetes)
Derived from the reference map by orthology, which does not show that the pathway is active here.
Class: Metabolism > Lipid metabolism

beta-Oxidation, peroxisome, VLCFA (module M00861, partly present)
1. (6Z,9Z,12Z,15Z,18Z,21Z)-Tetracosahexaenoyl-CoA => (2E,6Z,9Z,12Z,15Z,18Z,21Z)-Tetracosaheptaenoyl-CoA. (6Z,9Z,12Z,15Z,18Z,21Z)-Tetracosahexaenoyl-CoA + Oxygen <=> (2E,6Z,9Z,12Z,15Z,18Z,21Z)-Tetracosaheptaenoyl-CoA + Hydrogen peroxide (R07934, EC 1.3.3.6). Catalysed by acyl-CoA oxidase: POX1 (26239905), ACX1 (26246966).
2. (2E,6Z,9Z,12Z,15Z,18Z,21Z)-Tetracosaheptaenoyl-CoA => (3R,6Z,9Z,12Z,15Z,18Z,21Z)-3-Hydroxytetracosahexaenoyl-CoA. Reaction R07935. No gene is listed for this step.
3. (3R,6Z,9Z,12Z,15Z,18Z,21Z)-3-Hydroxytetracosahexaenoyl-CoA => (6Z,9Z,12Z,15Z,18Z,21Z)-3-Oxotetracosahexaenoyl-CoA. Reaction R07936. No gene is listed for this step.
4. (6Z,9Z,12Z,15Z,18Z,21Z)-3-Oxotetracosahexaenoyl-CoA => (4Z,7Z,10Z,13Z,16Z,19Z)-Docosahexaenoyl-CoA. (4Z,7Z,10Z,13Z,16Z,19Z)-Docosahexaenoyl-CoA + Acetyl-CoA <=> CoA + (6Z,9Z,12Z,15Z,18Z,21Z)-3-Oxotetracosahexaenoyl-CoA (R07937, EC 2.3.1.16, 2.3.1.176). Catalysed by acetyl-CoA acyltransferase 1: POT1_0 (26238883), POT1_1 (26239676), Acaa1b (26239966); sterol carrier protein 2: SCP2_0 (26241876).
5. New starting compound: (6Z,9Z,12Z,15Z,18Z)-Tetracosapentaenoyl-CoA => (2E,6Z,9Z,12Z,15Z,18Z)-Tetracosahexaenoyl-CoA. (6Z,9Z,12Z,15Z,18Z)-Tetracosapentaenoyl-CoA + Oxygen <=> (2E,6Z,9Z,12Z,15Z,18Z)-Tetracosahexaenoyl-CoA + Hydrogen peroxide (R07950, EC 1.3.3.6). Catalysed by acyl-CoA oxidase: POX1, ACX1.
6. (2E,6Z,9Z,12Z,15Z,18Z)-Tetracosahexaenoyl-CoA => (3R,6Z,9Z,12Z,15Z,18Z)-3-Hydroxytetracosapentaenoyl-CoA. Reaction R07951. No gene is listed for this step.
7. (3R,6Z,9Z,12Z,15Z,18Z)-3-Hydroxytetracosapentaenoyl-CoA => (6Z,9Z,12Z,15Z,18Z)-3-Oxotetracosapentaenoyl-CoA. Reaction R07952. No gene is listed for this step.
8. (6Z,9Z,12Z,15Z,18Z)-3-Oxotetracosapentaenoyl-CoA => (4Z,7Z,10Z,13Z,16Z)-Docosapentaenoyl-CoA. (4Z,7Z,10Z,13Z,16Z)-Docosapentaenoyl-CoA + Acetyl-CoA <=> CoA + (6Z,9Z,12Z,15Z,18Z)-3-Oxotetracosapentaenoyl-CoA (R07953, EC 2.3.1.16, 2.3.1.176). Catalysed by acetyl-CoA acyltransferase 1: POT1_0, POT1_1, Acaa1b; sterol carrier protein 2: SCP2_0.

Further reactions
  Palmitoyl-CoA => 3-Oxostearoyl-CoA + CO2 + CoA. Malonyl-CoA + Palmitoyl-CoA <=> 3-Oxostearoyl-CoA + CoA + CO2 (R07758, EC 2.3.1.199). Catalysed by fatty acid elongase 3: G6M90_00g004420 (26245123).
  3-Oxostearoyl-CoA + NADPH + H+ => NADP+ + 3-Hydroxyoctadecanoyl-CoA. 3-Oxostearoyl-CoA + NADPH + H+ <=> 3-Hydroxyoctadecanoyl-CoA + NADP+ (R07759, EC 1.1.1.330). Catalysed by 17beta-estradiol 17-dehydrogenase / very-long-chain 3-oxoacyl-CoA reductase: MKAR (26242110), KCR2 (26245319).
  3-Hydroxyoctadecanoyl-CoA => (2E)-Octadecenoyl-CoA. 3-Hydroxyoctadecanoyl-CoA <=> (2E)-Octadecenoyl-CoA + H2O (R07760, EC 4.2.1.134). Catalysed by very-long-chain (3R)-3-hydroxyacyl-CoA dehydratase: G6M90_00g014550 (26238511).
  NADPH + H+ + (2E)-Octadecenoyl-CoA => Stearoyl-CoA. (2E)-Octadecenoyl-CoA + NADPH + H+ <=> Stearoyl-CoA + NADP+ (R07761, EC 1.3.1.93). Catalysed by very-long-chain enoyl-CoA reductase: G6M90_00g034790 (26239437).
  Stearoyl-CoA => Oleoyl-CoA. Stearoyl-CoA + 2 Ferrocytochrome b5 + Oxygen + 2 H+ <=> Oleoyl-CoA + 2 Ferricytochrome b5 + 2 H2O (R02222, EC 1.14.19.1). Catalysed by stearoyl-CoA desaturase (Delta-9 desaturase): OLE1 (26237786).
  Links Oleoyl-CoA and Linoleoyl-CoA. Oleoyl-CoA + 2 Ferrocytochrome b5 + Oxygen + 2 H+ <=> Linoleoyl-CoA + 2 Ferricytochrome b5 + 2 H2O (R11043, EC 1.14.19.6). Catalysed by omega-6 fatty acid desaturase / acyl-lipid omega-6 desaturase (Delta-12 desaturase): FAH12_0 (26245143).
  Links Linoleoyl-CoA and (9Z,12Z,15Z)-Octadecatrienoyl-CoA. Linoleoyl-CoA + 2 Ferrocytochrome b5 + Oxygen + 2 H+ <=> (9Z,12Z,15Z)-Octadecatrienoyl-CoA + 2 Ferricytochrome b5 + 2 H2O (R12205, EC 1.14.19.-). Catalysed by bifunctional Delta-12/omega-3 fatty acid desaturase: FAH12_1 (26246728).
  Palmitoyl-CoA => Palmitoleoyl-CoA. Palmitoyl-CoA + 2 Ferrocytochrome b5 + Oxygen + 2 H+ <=> Palmitoleoyl-CoA + 2 Ferricytochrome b5 + 2 H2O (R12173, EC 1.14.19.1). Catalysed by stearoyl-CoA desaturase (Delta-9 desaturase): OLE1.

Modules complete in this genome
  Fatty acid elongation in endoplasmic reticulum (M00415)
